Glycine biosynthesis in Galactobacter valiniphilus

Class: Amino-acid biosynthesis. Proteins placed by automatic annotation (unreviewed entries).

Sub-pathway: glycine from L-serine
Step 1 of 1: glycine hydroxymethyltransferase (EC 2.1.2.1). Genes: glyA (DWB68_04705, A0A399JCP9)
  (6R)-5,10-methylene-5,6,7,8-tetrahydrofolate + glycine + H2O = (6S)-5,6,7,8-tetrahydrofolate + L-serine [RHEA:15481]
